CDP-diacylglycerol biosynthesis in Endozoicomonas elysicola

Class: Phospholipid metabolism. Proteins placed by automatic annotation (unreviewed entries).

Sub-pathway: CDP-diacylglycerol from sn-glycerol 3-phosphate
Step 3 of 3: phosphatidate cytidylyltransferase (EC 2.7.7.41). Genes: GV64_16300 (A0A081KD54)
  a 1,2-diacyl-sn-glycero-3-phosphate + CTP + H(+) = a CDP-1,2-diacyl-sn-glycerol + diphosphate [RHEA:16229]
